# Riboflavin metabolism - Polaribacter sejongensis
KEGG pathway pun00740
Organism: Polaribacter sejongensis (Prokaryotes > Bacteria > Bacteroidota > Polaribacter)
Genes are placed on KEGG's reference pathway by orthology. The organism may not use every step.
Class: Metabolism > Metabolism of cofactors and vitamins

[Riboflavin biosynthesis, plants and bacteria, GTP => riboflavin/FMN/FAD (module M00125, partly present)]
1) GTP => 2,5-Diamino-6-(5-phospho-D-ribosylamino)pyrimidin-4(3H)-one. GTP + 4 H2O <=> Formate + 2,5-Diamino-6-(5-phospho-D-ribosylamino)pyrimidin-4(3H)-one + 2 Orthophosphate (R00425, EC 3.5.4.25). Catalysed by 3,4-dihydroxy 2-butanone 4-phosphate synthase / GTP cyclohydrolase II: ribB (NQP51_05705).
2) 2,5-Diamino-6-(5-phospho-D-ribosylamino)pyrimidin-4(3H)-one => 5-Amino-6-(5'-phosphoribosylamino)uracil. 2,5-Diamino-6-(5-phospho-D-ribosylamino)pyrimidin-4(3H)-one + H2O <=> 5-Amino-6-(5'-phosphoribosylamino)uracil + Ammonia (R03459, EC 3.5.4.26). Catalysed by diaminohydroxyphosphoribosylaminopyrimidine deaminase / 5-amino-6-(5-phosphoribosylamino)uracil reductase: ribD (NQP51_18265).
3) 5-Amino-6-(5'-phosphoribosylamino)uracil => 5-Amino-6-(5'-phospho-D-ribitylamino)uracil. 5-Amino-6-(5'-phospho-D-ribitylamino)uracil + NADP+ <=> 5-Amino-6-(5'-phosphoribosylamino)uracil + NADPH + H+ (R03458, EC 1.1.1.193). Catalysed by diaminohydroxyphosphoribosylaminopyrimidine deaminase / 5-amino-6-(5-phosphoribosylamino)uracil reductase: ribD.
4) 5-Amino-6-(5'-phospho-D-ribitylamino)uracil => 5-Amino-6-(1-D-ribitylamino)uracil. Reaction R07280. No gene is listed for this step.
5) New starting compound: D-Ribulose 5-phosphate => L-3,4-Dihydroxybutan-2-one 4-phosphate. D-Ribulose 5-phosphate <=> L-3,4-Dihydroxybutan-2-one 4-phosphate + Formate (R07281, EC 4.1.99.12). Catalysed by 3,4-dihydroxy 2-butanone 4-phosphate synthase: ribB (NQP51_10855); 3,4-dihydroxy 2-butanone 4-phosphate synthase / GTP cyclohydrolase II: ribB.
6) 5-Amino-6-(1-D-ribitylamino)uracil + L-3,4-Dihydroxybutan-2-one 4-phosphate => 6,7-Dimethyl-8-(D-ribityl)lumazine. 5-Amino-6-(1-D-ribitylamino)uracil + L-3,4-Dihydroxybutan-2-one 4-phosphate <=> 6,7-Dimethyl-8-(D-ribityl)lumazine + 2 H2O + Orthophosphate (R04457, EC 2.5.1.78). Catalysed by 6,7-dimethyl-8-ribityllumazine synthase: ribH (NQP51_04105).
7) 6,7-Dimethyl-8-(D-ribityl)lumazine => Riboflavin. 2 6,7-Dimethyl-8-(D-ribityl)lumazine <=> Riboflavin + 5-Amino-6-(1-D-ribitylamino)uracil (R00066, EC 2.5.1.9). Catalysed by riboflavin synthase: NQP51_14970.
8) Riboflavin => FMN. ATP + Riboflavin <=> ADP + FMN (R00549, EC 2.7.1.26). Catalysed by riboflavin kinase / FMN adenylyltransferase: NQP51_11520.
9) FMN => FAD. ATP + FMN <=> Diphosphate + FAD (R00161, EC 2.7.7.2). Catalysed by riboflavin kinase / FMN adenylyltransferase: NQP51_11520.
